# Chromatin organisation > nucleosome remodeling > other chromatin remodeling activities > Rad5/16-like group > chromatin remodeling factor (Rad5)

Organism: Selaginella moellendorffii
Source: MapMan bin assignment (PLAZA 5.0)

Genes assigned to this bin (3):
- SMO169G0179
- SMO203G0195
- SMO259G0030

Identifier: 12.4.8.3.1
Parent bin: Chromatin organisation > nucleosome remodeling > other chromatin remodeling activities > Rad5/16-like group
